5-phospho-alpha-D-ribose 1-diphosphate biosynthesis in Anaerohalosphaera lusitana

Class: Metabolic intermediate biosynthesis. Proteins placed by automatic annotation (unreviewed entries).

Sub-pathway: 5-phospho-alpha-D-ribose 1-diphosphate from D-ribose 5-phosphate (route I)
Step 1 of 1: ribose-phosphate diphosphokinase (EC 2.7.6.1). Genes: prs (STSP2_00469, A0A1U9NHP9)
  D-ribose 5-phosphate + ATP = 5-phospho-alpha-D-ribose 1-diphosphate + AMP + H(+) [RHEA:15609]
